A KEGG organism pathway
Organism: Leptotrichia mesophila (Prokaryotes > Bacteria > Fusobacteriota > Leptotrichia)
Derived from the reference map by orthology, which does not show that the pathway is active here.
Only part of this genome's gene assignments is listed here.

## Reactions
* Chloroacetic acid => Glycolate. Chloroacetic acid + H2O <=> Glycolate + Hydrochloric acid (R05287, EC 3.8.1.2). Catalysed by 2-haloacid dehalogenase: AB8B23_09095.
* trans-3-Chloro-2-propene-1-ol => trans-3-Chloroallyl aldehyde. trans-3-Chloro-2-propene-1-ol + NAD+ <=> trans-3-Chloroallyl aldehyde + NADH + H+ (R05233, EC 1.1.1.1). Catalysed by acetaldehyde dehydrogenase / alcohol dehydrogenase: adhE (AB8B23_02205); alcohol dehydrogenase, propanol-preferring: adhP (AB8B23_09480).
* cis-3-Chloro-2-propene-1-ol => cis-3-Chloroallyl aldehyde. cis-3-Chloro-2-propene-1-ol + NAD+ <=> cis-3-Chloroallyl aldehyde + NADH + H+ (R05234, EC 1.1.1.1). Catalysed by acetaldehyde dehydrogenase / alcohol dehydrogenase: adhE; alcohol dehydrogenase, propanol-preferring: adhP.

Name of this pathway: Chloroalkane and chloroalkene degradation - Leptotrichia mesophila
KEGG pathway lmes00625
Class: Metabolism > Xenobiotics biodegradation and metabolism
